S-adenosyl-L-methionine biosynthesis in Empedobacter falsenii

Class: Amino-acid biosynthesis. Proteins placed by automatic annotation (unreviewed entries).

Sub-pathway: S-adenosyl-L-methionine from L-methionine
Step 1 of 1: methionine adenosyltransferase (EC 2.5.1.6). Genes: metK (FH779_10655, A0A7H9DUW1)
  L-methionine + ATP + H2O = S-adenosyl-L-methionine + phosphate + diphosphate [RHEA:21080]
